Organism: Malus domestica
Source: MapMan bin assignment (PLAZA 5.0)

Genes assigned to this bin (1):
- MD14G1002400

MapMan bin: Photosynthesis > photophosphorylation > chlororespiration > NADH dehydrogenase-like (NDH) complex > assembly and maintenance > assembly factor (NDF5)
Identifier: 1.1.8.1.6.7
Parent bin: Photosynthesis > photophosphorylation > chlororespiration > NADH dehydrogenase-like (NDH) complex > assembly and maintenance
